MapMan bin: Vesicle trafficking > post-Golgi trafficking > vesicle tethering > TRAPP-II complex-specific components > component TRS120/VAN4
Species: Zoysia japonica ssp. nagirizaki
Database: MapMan bin assignment (PLAZA 5.0)
Identifier: 22.3.4.6.1
Parent bin: Vesicle trafficking > post-Golgi trafficking > vesicle tethering > TRAPP-II complex-specific components

Genes assigned to this bin (2):
- Zjn_sc00004.1.g03750.1.sm.mkhc
- Zjn_sc00056.1.g01610.1.sm.mkhc
